Organism: Medicago truncatula
Source: MapMan bin assignment (PLAZA 5.0)

Genes assigned to this bin (1):
- Medtr1g019770

MapMan bin: Cell cycle organisation > DNA replication > preinitiation > origin recognition complex > component ORC2
Identifier: 13.2.1.1.2
Parent bin: Cell cycle organisation > DNA replication > preinitiation > origin recognition complex
